EMBL GEMs Pararhizobium polonicum F5 1: Glutathione metabolism
Organism: Pararhizobium polonicum F5 1
3 reactions and 3 genes.
The model file names no subsystems; reactions are grouped by the subsystem or pathway that their identifiers have in BiGG, VMH, KEGG or MetaCyc, so a group may be only a fragment of its pathway.

reaction | equation | compartment | EC | gene rule | PMID
GTHPi: Glutathione peridoxase | 2 Reduced glutathione + Hydrogen peroxide → Oxidized glutathione + 2 H2O | cytosol | 1.11.1.9 | WP_068954912.1 | -
GTHRDH_syn: Glutathione hydralase (periplasmic) | Reduced glutathione + H2O → Cys-Gly + L-Glutamate | cytosol | 3.4.19, 3.4.19.13 | WP_068956244.1 | -
OPAH: 5-Oxoproline amidohydrolase (ATP-hydrolysing) (ir) | ATP + 2 H2O + 5-Oxoproline → ADP + L-Glutamate + H+ + Phosphate | cytosol | 3.5.2.9 | WP_068954162.1 | -

Genes: WP_068954912.1, WP_068956244.1, WP_068954162.1